Organism: Fusarium mexicanum. Proteins placed by automatic annotation (unreviewed entries).

Other members. Genes: FMEXI_2177 (A0A8H5JG29)

Pathway: ergosterol biosynthesis (steroid metabolism) in Fusarium mexicanum.
